# Lysosome - Latimeria chalumnae (coelacanth)
KEGG pathway lcm04142
Organism: Latimeria chalumnae (coelacanth) (Eukaryotes > Animals > Fishes > Coelacanthiformes)
Derived from the reference map by orthology, which does not show that the pathway is active here.
Class: Cellular Processes > Transport and catabolism

## Genes
- PIKFYVE (102366969): phosphoinositide kinase, FYVE-type zinc finger containing [K00921; EC 2.7.1.150]
- LIPF (102348301): lipase A, lysosomal acid type [K01052; EC 3.1.1.13]
- PPT1 (102353105): palmitoyl-protein thioesterase [K01074; EC 3.1.2.22]
- PPT2B (102355870): palmitoyl-protein thioesterase [K01074; EC 3.1.2.22]
- NAGPA (102354196): N-acetylglucosamine-1-phosphodiester alpha-N-acetylglucosaminidase [K01125; EC 3.1.4.45]
- GALNS (102351372): N-acetylgalactosamine-6-sulfatase [K01132; EC 3.1.6.4]
- 102345912: arylsulfatase A [K01134; EC 3.1.6.8]
- CLASRP (102354632): arylsulfatase A [K01134; EC 3.1.6.8]
- ARSA (102357546): arylsulfatase A [K01134; EC 3.1.6.8]
- ARSB (102353782): arylsulfatase B [K01135; EC 3.1.6.12]
- IDS (102348043): iduronate 2-sulfatase [K01136; EC 3.1.6.13]
- GNSA (102349411): N-acetylglucosamine-6-sulfatase [K01137; EC 3.1.6.14]
- NEU1 (102359749): sialidase-1 [K01186; EC 3.2.1.18]
- GLA (102347864): galactosidase alpha [K01189; EC 3.2.1.22]
- 102356975: beta-mannosidase [K01192; EC 3.2.1.25]
- MANBA (102365807): beta-mannosidase [K01192; EC 3.2.1.25]
- GUSB (102367447): beta-glucuronidase [K01195; EC 3.2.1.31]
- HYAL2 (102345611): hyaluronidase-2 [K01197; EC 3.2.1.35]
- 102349128: hyaluronidase-1-like [K01197; EC 3.2.1.35]
- HYAL4 (102354923): hyaluronidase-4 [K01197; EC 3.2.1.35]
- HYAL6 (102356817): hyaluronidase-1-like [K01197; EC 3.2.1.35]
- 102358134: hyaluronidase-1-like [K01197; EC 3.2.1.35]
- 102358666: hyaluronidase-1-like [K01197; EC 3.2.1.35]
- GBA1 (102348099): glucosylceramidase [K01201; EC 3.2.1.45]
- GALCB (102356089): galactosylceramidase [K01202; EC 3.2.1.46]
- NAGA (102361487): alpha-N-acetylgalactosaminidase-like [K01204; EC 3.2.1.49]
- NAGLU (102362695): N-acetyl-alpha-glucosaminidase [K01205; EC 3.2.1.50]
- FUCA2 (102364174): fucosidase, alpha-L- 2, plasma [K01206; EC 3.2.1.51]
- FUCA1 (102365625): fucosidase, alpha-L- 1, tissue [K01206; EC 3.2.1.51]
- IDUA (102360004): L-iduronidase [K01217; EC 3.2.1.76]
- CTSC (102365650): cathepsin C [K01275; EC 3.4.14.1]
- TPP1 (102367029): tripeptidyl peptidase 1 [K01279; EC 3.4.14.9]
- CTSB (102351271): cathepsin B [K01363; EC 3.4.22.1]
- CTSL.1 (102351388): cathepsin L1-like [K01365; EC 3.4.22.15]
- 102358477: cathepsin L1-like [K01365; EC 3.4.22.15]
- 102360396: cathepsin L1-like [K01365; EC 3.4.22.15]
- CTSH (102358878): cathepsin H [K01366; EC 3.4.22.16]
- CTSS (102351684): cathepsin S [K01368; EC 3.4.22.27]
- 102365039: cathepsin S-like [K01368; EC 3.4.22.27]
- LGMN (102350037): legumain [K01369; EC 3.4.22.34]
- CTSK (102352136): cathepsin K [K01371; EC 3.4.22.38]
- CTSF (102345521): cathepsin F-like [K01373; EC 3.4.22.41]
- CTSW (102362412): cathepsin W [K01373; EC 3.4.22.41]
- CTSO (102346436): cathepsin O [K01374; EC 3.4.22.42]
- CTSD (102351433): cathepsin D [K01379; EC 3.4.23.5]
- 102355307: cathepsin D-like [K01379; EC 3.4.23.5]
- CTSE (102345230): cathepsin E [K01382; EC 3.4.23.34]
- NOTS (102354975): cathepsin E-A-like [K01382; EC 3.4.23.34]
- AGA (102349860): N4-(beta-N-acetylglucosaminyl)-L-asparaginase [K01444; EC 3.5.1.26]
- ZGC:153169 (102352273): N4-(beta-N-acetylglucosaminyl)-L-asparaginase [K01444; EC 3.5.1.26]
- SGSH (102349697): N-sulfoglucosamine sulfohydrolase [K01565; EC 3.10.1.1]
- ATP6V1H (102365235): V-type H+-transporting ATPase subunit H [K02144]
- ATP6V1AB (102350094): V-type H+-transporting ATPase subunit A [K02145; EC 7.1.2.2]
- 102351436: V-type H+-transporting ATPase subunit A [K02145; EC 7.1.2.2]
- ATP6V0D2 (102360152): V-type H+-transporting ATPase subunit d [K02146]
- ATP6V0D1 (102360362): V-type H+-transporting ATPase subunit d [K02146]
- ATP6V1B2 (102356745): ATPase H+ transporting V1 subunit B2 [K02147]
- ATP6V1B1 (102366641): ATPase H+ transporting V1 subunit B1 [K02147]
- ATP6V1C1A (102346082): V-type H+-transporting ATPase subunit C [K02148]
- ATP6V1C2 (102367654): V-type H+-transporting ATPase subunit C [K02148]
- ATP6V1D (102345290): V-type H+-transporting ATPase subunit D [K02149]
- ATP6V1E1 (102358474): V-type H+-transporting ATPase subunit E [K02150]
- ATP6V1F (102350675): V-type H+-transporting ATPase subunit F [K02151]
- ATP6V1G1 (102356521): V-type H+-transporting ATPase subunit G [K02152]
- ATP6V1G2 (102360730): V-type H+-transporting ATPase subunit G [K02152]
- ATP6V1G3 (102361586): V-type H+-transporting ATPase subunit G [K02152]
- ATP6V0E2 (102365509): V-type H+-transporting ATPase subunit e [K02153]
- ATP6V0E1 (102365556): V-type H+-transporting ATPase subunit e [K02153]
- ATP6V0A2B (102351124): ATPase H+ transporting V0 subunit a2 [K02154]
- 102352206: V-type proton ATPase 116 kDa subunit a isoform 2-like [K02154]
- 102354813: V-type proton ATPase 116 kDa subunit a isoform 1-like [K02154]
- ATP6V0A4 (102356894): ATPase H+ transporting V0 subunit a4 [K02154]
- ATP6V0A1 (102365079): ATPase H+ transporting V0 subunit a1 [K02154]
- ATP6V0C (102362250): V-type H+-transporting ATPase 16kDa proteolipid subunit [K02155]
- ATP6V0B (102351166): V-type H+-transporting ATPase 21kDa proteolipid subunit [K03661]
- ATP6AP1A (102350146): V-type H+-transporting ATPase S1 subunit [K03662]
- 102358523: V-type H+-transporting ATPase S1 subunit [K03662]
- LAMTOR3 (102354656): late endosomal/lysosomal adaptor, MAPK and MTOR activator 3 [K04370]
- CLTA (102346504): clathrin light chain A [K04644]
- CLTB (102346988): clathrin light chain B [K04645]
- CLTCL1 (102351918): clathrin heavy chain like 1 [K04646]
- CLTCB (102353422): clathrin heavy chain [K04646]
- MCOLN1A (102364905): mucolipin 1 [K04992]
- MCOLN2 (102366778): mucolipin 2 [K04993]
- MCOLN3 (102362398): mucolipin-3 [K04994]
- CLCN7 (102363415): chloride channel 7 [K05016]
- TLR3 (102362000): toll-like receptor 3 [K05401]
- TLR7 (102347513): toll-like receptor 7 [K05404]
- 102356471: toll-like receptor 7 [K05404]
- ABCA2 (102362400): ATP binding cassette subfamily A member 2 [K05642]
- ABCA5 (102365903): ATP binding cassette subfamily A member 5 [K05648]
- ABCB9 (102349696): ATP binding cassette subfamily B member 9 [K05656]
- PLA2G15 (102358848): lysophospholipase III [K06129; EC 3.1.1.5]
- 102361086: CD63 antigen-like [K06497]
- CD63 (102364857): CD63 molecule [K06497]
- CD68 (102367366): CD68 antigen [K06501]
- LAMP1A (102353801): lysosomal associated membrane protein 1 [K06528]
- LAMP2 (102362692): lysosomal associated membrane protein 2 [K06528]
- TMEM123 (102361155): CD164 antigen [K06546]
- CD164 (102367298): CD164 antigen [K06546]
- 102357026: lysosomal-associated membrane protein 3 [K06562]
- LAMP3 (102365375): lysosomal-associated membrane protein 3 [K06562]
- IGF2R (102366185): insulin like growth factor 2 receptor [K06564]
- MTOR (102360124): mechanistic target of rapamycin [K07203; EC 2.7.11.1]
- RPTOR (102347131): regulatory associated protein of MTOR complex 1 [K07204]
- ZGC:100918 (102352152): ras-related protein Rab-7a-like [K07897; EC 3.6.5.2]
- RAB7A (102353448): RAB7A, member RAS oncogene family [K07897; EC 3.6.5.2]
- 106704515: ras-related protein Rab-7a-like [K07897; EC 3.6.5.2]
- ARL8BB (102345539): ADP ribosylation factor like GTPase 8B [K07955]
- 102354041: ADP-ribosylation factor-like protein 8B-A [K07955]
- ARL8A (102364111): ADP ribosylation factor like GTPase 8A [K07955]
- SLC2A6 (102359932): MFS transporter, SP family, solute carrier family 2 (facilitated glucose transporter), member 6 [K08144]
- GNPTAB (102357933): UDP-N-acetylglucosamine-lysosomal-enzyme [K08239; EC 2.7.8.17]
- MLST8 (102367494): MTOR associated protein, LST8 homolog [K08266]
- BLOC1S4 (102360794): biogenesis of lysosome-related organelles complex 1 subunit 4-like [K08366]
- STX17 (102364580): syntaxin 17 [K08491]
- SNAP29 (102352191): synaptosome associated protein 29 [K08509]
- VAMP8 (102360218): vesicle associated membrane protein 8 [K08512]
- VAMP7 (102357516): vesicle associated membrane protein 7 [K08515]
- CTSZ (102354050): cathepsin Z [K08568; EC 3.4.18.1]
- TFE3A (102365950): transcription factor binding to IGHM enhancer 3 [K09105]
- MITF (102349639): melanogenesis associated transcription factor [K09455]
- GNPTG (102361468): N-acetylglucosamine-1-phosphate transferase, gamma subunit [K10087]
- M6PR (102346696): mannose-6-phosphate receptor, cation dependent [K10089]
- TLR9 (102364663): toll-like receptor 9 [K10161]
- 102364798: toll-like receptor 8 [K10170]
- TELO2 (102355339): telomere maintenance 2 [K11137]
- 102357859: AP-2 complex subunit alpha-2 [K11824]
- AP2A1 (102359832): adaptor related protein complex 2 alpha 1 subunit [K11824]
- AP2B1 (102348314): adaptor related protein complex 2 beta 1 subunit [K11825]
- AP2M1B (102367583): adaptor related protein complex 2 mu 1 subunit [K11826]
- AP2S1 (102359311): adaptor related protein complex 2 sigma 1 subunit [K11827]
- SLC17A5 (102357391): MFS transporter, ACS family, solute carrier family 17 (sodium-dependent inorganic phosphate cotransporter), member 5 [K12301]
- ENTPD4 (102364599): ectonucleoside triphosphate diphosphohydrolase 4 [K12305; EC 3.6.1.6]
- MFSD8 (102348373): MFS transporter, DHA1 family, ceroid-lipofuscinosis neuronal protein 7 [K12307]
- MFSD8L1 (102350558): MFS transporter, DHA1 family, ceroid-lipofuscinosis neuronal protein 7 [K12307]
- GLB1 (102357279): galactosidase beta 1 [K12309; EC 3.2.1.23]
- CTBS (102365734): di-N-acetylchitobiase [K12310; EC 3.2.1.-]
- MAN2B1 (102355373): lysosomal alpha-mannosidase [K12311; EC 3.2.1.24]
- GAA (102355272): glucosidase alpha, acid [K12316; EC 3.2.1.20]
- GAA2 (102366792): lysosomal alpha-glucosidase-like [K12316; EC 3.2.1.20]
- SLC11A1 (102362707): natural resistance-associated macrophage protein 1 [K12347]
- ASAH1B (102355600): N-acylsphingosine amidohydrolase 1 [K12348; EC 3.5.1.23]
- 102347420: sphingomyelin phosphodiesterase [K12350; EC 3.1.4.12]
- SMPD1 (102358628): sphingomyelin phosphodiesterase [K12350; EC 3.1.4.12]
- CLN6A (102359231): ceroid-lipofuscinosis neuronal protein 6 [K12359]
- CLN8 (102346273): ceroid-lipofuscinosis, neuronal 8 [K12360]
- HEXB (102348190): hexosaminidase [K12373; EC 3.2.1.52]
- ARSG (102363561): arylsulfatase G [K12381; EC 3.1.6.-]
- SFTPBB (102349682): surfactant protein B [K12382]
- PSAP (102357353): prosaposin [K12382]
- GM2A (102367453): GM2 ganglioside activator [K12383]
- NPC1 (102364175): Niemann-Pick C1 protein [K12385]
- CTNS (102362641): cystinosin, lysosomal cystine transporter [K12386]
- LAPTM5 (102352023): lysosomal-associated transmembrane protein [K12387]
- LAPTM4A (102352600): lysosomal-associated transmembrane protein [K12387]
- LAPTM4B (102353736): lysosomal-associated transmembrane protein [K12387]
- 102345670: sortilin [K12388]
- SORT1A (102365987): sortilin [K12388]
- CLN3 (102352564): battenin [K12389]
- CLN5 (102360623): ceroid-lipofuscinosis neuronal protein 5 [K12390]
- AP1G2 (102350698): AP-1 complex subunit gamma-1-like [K12391]
- AP1G1 (102359716): adaptor related protein complex 1 gamma 2 subunit [K12391]
- AP1B1 (102363884): adaptor related protein complex 1 beta 1 subunit [K12392]
- AP1M3 (102345614): AP-1 complex subunit mu-1-like [K12393]
- AP1M1 (102352524): AP-1 complex subunit mu-1 [K12393]
- AP1M2 (102364451): adaptor related protein complex 1 mu 2 subunit [K12393]
- AP1S2 (102360227): adaptor related protein complex 1 sigma 2 subunit [K12394]
- AP1S1 (102360447): AP-1 complex subunit sigma-1A [K12394]
- AP1S3A (102367110): adaptor related protein complex 1 sigma 3 subunit [K12395]
- AP3D1 (102345659): adaptor related protein complex 3 delta 1 subunit [K12396]
- AP3B1A (102356006): adaptor related protein complex 3 beta 1 subunit [K12397]
- AP3B2 (102362923): adaptor related protein complex 3 beta 2 subunit [K12397]
- AP3M2 (102345686): adaptor related protein complex 3 mu 2 subunit [K12398]
- AP3S2 (102351383): adaptor related protein complex 3 sigma 2 subunit [K12399]
- AP3S1 (102361406): adaptor related protein complex 3 sigma 1 subunit [K12399]
- AP4E1 (102347187): adaptor related protein complex 4 epsilon 1 subunit [K12400]
- AP4B1 (102345448): adaptor related protein complex 4 beta 1 subunit [K12401]
- AP4M1 (102356362): adaptor related protein complex 4 mu 1 subunit [K12402]
- AP4S1 (102362972): adaptor related protein complex 4 sigma 1 subunit [K12403]
- GGA1 (102350758): golgi associated, gamma adaptin ear containing, ARF binding protein 1 [K12404]
- GGA2 (102354254): golgi associated, gamma adaptin ear containing, ARF binding protein 2 [K12404]
- GGA3B (102355123): golgi associated, gamma adaptin ear containing, ARF binding protein 3 [K12404]
- CTSA (102354641): cathepsin A [K13289; EC 3.4.16.5]
- SI:CH211-122F10.4 (102367606): lysosomal protective protein-like [K13289; EC 3.4.16.5]
- NPC2 (102366371): Niemann-Pick C2 protein [K13443]
- SUMF1 (102360608): formylglycine-generating enzyme [K13444; EC 1.8.3.7]
- TPCN2 (102361800): two pore segment channel 2 [K14077]
- 102345436: proton-coupled amino acid transporter 4-like [K14209]
- SLC36A1 (102351119): proton-coupled amino acid transporter 1 [K14209]
- 106705311: uncharacterized LOC106705311 [K14209]
- ACP5A (102355728): tartrate-resistant acid phosphatase type 5 [K14379; EC 3.1.3.2]
- ACP2 (102349502): lysosomal acid phosphatase [K14410; EC 3.1.3.2]
- SLC15A4 (102352719): solute carrier family 15 (peptide/histidine transporter), member 3/4 [K14638]
- SLC38A9 (102360921): solute carrier family 38 (sodium-coupled neutral amino acid transporter), member 9 [K14995]
- 102353712: solute carrier family 29 (equilibrative nucleoside transporter), member 1/2/3 [K15014]
- SLC29A2 (102354963): solute carrier family 29 (equilibrative nucleoside transporter), member 1/2/3 [K15014]
- SLC29A3 (102358243): solute carrier family 29 (equilibrative nucleoside transporter), member 1/2/3 [K15014]
- SLC29A1 (102359355): solute carrier family 29 (equilibrative nucleoside transporter), member 1/2/3 [K15014]
- TFEB (102353814): transcription factor EB [K15590]
- AKT1S1 (102354837): AKT1 substrate 1 [K16184]
- RRAGA (102349898): ras-related GTP-binding protein A [K16185]
- RRAGCA (102354560): Ras related GTP binding C [K16186]
- RRAGD (102356056): Ras related GTP binding D [K16186]
- LAMTOR5 (102361852): ragulator complex protein LAMTOR5 [K16344]
- BLOC1S2 (102367289): biogenesis of lysosomal organelles complex 1 subunit 2 [K16750]
- TPCN1 (102358983): two pore segment channel 1 [K16896]
- VPS26A (102364000): VPS26, retromer complex component A [K18466]
- VPS29 (102364800): VPS29, retromer complex component [K18467]
- VPS35 (102345171): VPS35, retromer complex component [K18468]
- AP5B1 (102366679): AP-5 complex subunit beta-1 [K19022]
- AP5S1 (102365518): AP-5 complex subunit sigma-1 [K19024]
- AP5Z1 (102351722): AP-5 complex subunit zeta-1 [K19025]
- SPG11 (102361182): spatacsin [K19026]
- ZFYVE26 (102353354): zinc finger FYVE domain-containing protein 26 [K19027]
- LITAF (102351910): lipopolysaccharide-induced tumor necrosis factor-alpha factor [K19363]
- VPS13A (102361174): vacuolar protein sorting 13 homolog A [K19525]
- VPS13C (102364241): vacuolar protein sorting 13 homolog C [K19525]
- SNAPIN (102358710): SNAP associated protein [K20002]
- OSBPL2B (102354778): oxysterol binding protein like 2 [K20174]
- OSBPL1A (102366497): oxysterol binding protein like 1A [K20174]
- VPS11 (102367369): VPS11, CORVET/HOPS core subunit [K20179]
- VPS16 (102345182): VPS16, CORVET/HOPS core subunit [K20180]
- VPS18 (102354296): VPS18, CORVET/HOPS core subunit [K20181]
- VPS33A (102351023): VPS33A, CORVET/HOPS core subunit [K20182]
- VPS39 (102356608): VPS39, HOPS complex subunit [K20183]
- VPS41 (102351074): VPS41, HOPS complex subunit [K20184]
- BLOC1S1 (102357758): biogenesis of lysosomal organelles complex 1 subunit 1 [K20185]
- BLOC1S3 (102354891): biogenesis of lysosomal organelles complex 1 subunit 3 [K20186]
- BLOC1S5 (102352960): biogenesis of lysosomal organelles complex 1 subunit 5 [K20187]
- BLOC1S6 (102345479): biogenesis of lysosomal organelles complex 1 subunit 6 [K20188]
- DTNBP1A (102351515): dystrobrevin binding protein 1 [K20189]
- LAMTOR1 (102361193): ragulator complex protein LAMTOR1 [K20397]
- LAMTOR2 (102356033): ragulator complex protein LAMTOR2 [K20398]
- LAMTOR4 (102345371): ragulator complex protein LAMTOR4 [K20399]
- 102354048: DEP domain-containing mTOR-interacting protein [K20402]
- DEPTOR (102364537): DEP domain containing MTOR interacting protein [K20402]
- TTI1 (102366040): TELO2 interacting protein 1 [K20403]
- OSBP (102348990): oxysterol-binding protein 1 [K20456]
- OSBPL3B (102349330): oxysterol binding protein like 3 [K20463]
- OSBPL7 (102351289): oxysterol binding protein like 7 [K20463]
- OSBPL6 (102351390): oxysterol binding protein like 6 [K20463]
- OSBPL5 (102361801): oxysterol binding protein like 5 [K20464]
- KXD1 (102362693): KxDL motif containing 1 [K20818]
- BORCS5 (102367373): BLOC-1 related complex subunit 5 [K20819]
- BORCS6 (102363075): BLOC-1 related complex subunit 6 [K20820]
- BORCS7 (102366123): BLOC-1 related complex subunit 7 [K20821]
- BORCS8 (102361352): BLOC-1 related complex subunit 8 [K20822]
- SLC11A2 (102354576): natural resistance-associated macrophage protein 2 [K21398]
- FIG4A (102348173): phosphatidylinositol 3,5-bisphosphate 5-phosphatase [K22913; EC 3.1.3.-]
- PLEKHM1 (102347592): pleckstrin homology and RUN domain containing M1 [K23282]
- OSTM1 (102360632): osteopetrosis associated transmembrane protein 1 [K23863]
- DMXL2 (102348157): Dmx like 2 [K24155]
- DMXL1 (102353582): Dmx like 1 [K24155]
- ROGDI (102352333): protein rogdi [K24628]
- WDR7 (106703231): WD repeat domain 7 [K24738]
- TMEM175 (102351614): TMEM175 potassium channel family protein [K24915]
- NCOA7 (102346557): nuclear receptor coactivator 7 [K25442]
- SI:CH211-15D5.11 (102360863): nuclear receptor coactivator 7-like [K25442]
- GPR155A (102346922): lysosomal cholesterol signaling protein [K28455]
